S-adenosylmethioninamine biosynthesis in Sistotremastrum niveocremeum HHB9708

Class: Amine and polyamine biosynthesis. Proteins placed by automatic annotation (unreviewed entries).

Other members. Genes: SISNIDRAFT_157295 (A0A165AAH5)
